Lipid metabolism > galactolipid and sulfolipid biosynthesis > UDP-sulfoquinovose:DAG sulfoquinovosyltransferase
Zea mays, MapMan bin assignment (PLAZA 5.0)

Identifier: 5.3.7
Parent bin: Lipid metabolism > galactolipid and sulfolipid biosynthesis

Genes assigned to this bin (4):
- LOC100192061 (uncharacterized LOC100192061)
- LOC100277683 (uncharacterized LOC100277683)
- LOC100283642 (glycosyl transferase, group 1 family protein)
- LOC103634168 (sulfoquinovosyl transferase SQD2)
